Fatty acid biosynthesis in Pasteurella dagmatis ATCC 43325

Class: Lipid metabolism. Proteins placed by automatic annotation (unreviewed entries).

Member: enoyl-[acyl-carrier-protein] reductase (NADH) (EC 1.3.1.9). Genes: fabI (HMPREF0621_1762, C9PRY8)
  a 2,3-saturated acyl-[ACP] + NAD(+) = a (2E)-enoyl-[ACP] + NADH + H(+) [RHEA:10240]
Member: beta-ketoacyl-[acyl-carrier-protein] synthase III (EC 2.3.1.180). Genes: fabH (HMPREF0621_0184, C9PMG0)
  malonyl-[ACP] + acetyl-CoA + H(+) = 3-oxobutanoyl-[ACP] + CO2 + CoA [RHEA:12080]
Member: 3-hydroxyacyl-[acyl-carrier-protein] dehydratase (EC 4.2.1.59); trans-2-decenoyl-[acyl-carrier-protein] isomerase (EC 5.3.3.14). Genes: fabA (HMPREF0621_1474, C9PR50)
  a (3R)-hydroxyacyl-[ACP] = a (2E)-enoyl-[ACP] + H2O [RHEA:13097]
  (3R)-hydroxydecanoyl-[ACP] = (2E)-decenoyl-[ACP] + H2O [RHEA:41860]
  (2E)-decenoyl-[ACP] = (3Z)-decenoyl-[ACP] [RHEA:23568]
Member: 3-oxoacyl-[acyl-carrier-protein] reductase (EC 1.1.1.100). Genes: fabG (HMPREF0621_0186, C9PMG2)
  a (3R)-hydroxyacyl-[ACP] + NADP(+) = a 3-oxoacyl-[ACP] + NADPH + H(+) [RHEA:17397]
Member: beta-ketoacyl-[acyl-carrier-protein] synthase I (EC 2.3.1.41). Genes: fabF3 (HMPREF0621_0314, C9PMU0)
  a fatty acyl-[ACP] + malonyl-[ACP] + H(+) = a 3-oxoacyl-[ACP] + holo-[ACP] + CO2 [RHEA:22836]
  (3Z)-decenoyl-[ACP] + malonyl-[ACP] + H(+) = 3-oxo-(5Z)-dodecenoyl-[ACP] + holo-[ACP] + CO2 [RHEA:54940]
Other members. Genes: acpP (HMPREF0621_0187, C9PMG3), fabF (HMPREF0621_0660, C9PNS8), acp (HMPREF0621_0668, C9PNT6), accB (HMPREF0621_1831, C9PS57)
